Protein modification > acetylation > NatC N-terminal acetylase complex > auxiliary component NAA35
Zostera marina, MapMan bin assignment (PLAZA 5.0)

Identifier: 18.2.3.2
Parent bin: Protein modification > acetylation > NatC N-terminal acetylase complex

Genes assigned to this bin (1):
- Zosma04g24770
